KBase model GCF_000022365.1: Inositol phosphate metabolism
Organism: Thermococcus gammatolerans EJ3
3 reactions and 2 genes.
The model file names no subsystems; reactions are grouped by the subsystem or pathway that their identifiers have in BiGG, VMH, KEGG or MetaCyc, so a group may be only a fragment of its pathway.

reaction | equation | compartment | EC | gene rule | PMID
1D-myo-Inositol 1-phosphate phosphohydrolase | H2O + Inositol 1-phosphate => Phosphate + L-Inositol | cytosol | 3.1.3.25 | TGAM_RS07110 | -
myo-Inositol-1-phosphate synthase | Inositol 1-phosphate <=> D-glucose-6-phosphate | cytosol | - | TGAM_RS09355 | -
1D-myo-Inositol 4-phosphate phosphohydrolase | H2O + Inositol 4-phosphate => Phosphate + L-Inositol | cytosol | 3.1.3.25 | TGAM_RS07110 | -